Lipoprotein biosynthesis (diacylglyceryl transfer) in Paraglaciecola mesophila

Class: Protein modification. Proteins placed by automatic annotation (unreviewed entries).

Member: phosphatidylglycerol--prolipoprotein diacylglyceryl transferase (EC 2.5.1.145). Genes: lgt (FX988_03067, A0A857JL65)
  L-cysteinyl-[prolipoprotein] + a 1,2-diacyl-sn-glycero-3-phospho-(1'-sn-glycerol) = an S-1,2-diacyl-sn-glyceryl-L-cysteinyl-[prolipoprotein] + sn-glycerol 1-phosphate + H(+) [RHEA:56712]
